MapMan bin: External stimuli response > toxic compounds > arsenic > vacuolar sequestration > glutathione S-conjugate transporter
Species: Saccharum spontaneum
Database: MapMan bin assignment (PLAZA 5.0)
Identifier: 26.7.2.4.1
Parent bin: External stimuli response > toxic compounds > arsenic > vacuolar sequestration

Genes assigned to this bin (3):
- Sspon.05G0002830-1P
- Sspon.05G0002830-2D
- Sspon.05G0002880-2C
